# Cell cycle organisation > mitosis and meiosis > meiotic recombination > meiotic crossover > class I interference-sensitive crossover pathway > SHOC1-PTD heterodimer > component PTD

Organism: Malus domestica
Source: MapMan bin assignment (PLAZA 5.0)

Genes assigned to this bin (2):
- MD05G1003900
- MD05G1004600

Identifier: 13.3.5.5.1.4.1
Parent bin: Cell cycle organisation > mitosis and meiosis > meiotic recombination > meiotic crossover > class I interference-sensitive crossover pathway > SHOC1-PTD heterodimer
